One subsystem of EMBL GEMs Roseomonas stagni DSM 19981, a genome-scale metabolic model of Roseomonas stagni DSM 19981: 14 reactions and 1 gene.
The model file names no subsystems; reactions are grouped by the subsystem or pathway that their identifiers have in BiGG, VMH, KEGG or MetaCyc, so a group may be only a fragment of its pathway.

1. DPHAPC100
   CoA + C10:0-Medium-chain length Polyhydroxyalkanoate. -> (R)-Hydroxydecanoyl-CoA + Medium-chain length Polyhydroxyalkanoate growing.  (cytosol)

2. PHAPC100
   (R)-Hydroxydecanoyl-CoA + Medium-chain length Polyhydroxyalkanoate growing. -> CoA + C10:0-Medium-chain length Polyhydroxyalkanoate.  (cytosol)
   Genes: WP_092963028.1

3. PHAPC120
   (R)-3-Hydroxydodecanoyl-CoA + Medium-chain length Polyhydroxyalkanoate growing. -> CoA + C12:0-Medium-chain length Polyhydroxyalkanoate.  (cytosol)
   Genes: WP_092963028.1

4. DPHAPC120
   CoA + C12:0-Medium-chain length Polyhydroxyalkanoate. -> (R)-3-Hydroxydodecanoyl-CoA + Medium-chain length Polyhydroxyalkanoate growing.  (cytosol)

5. PHAPC121
   (R)-Hydroxydodecanoyl-5-en-CoA + Medium-chain length Polyhydroxyalkanoate growing. -> CoA + C12:1-Medium-chain length Polyhydroxyalkanoate.  (cytosol)
   Genes: WP_092963028.1

6. DPHAPC121
   CoA + C12:1-Medium-chain length Polyhydroxyalkanoate. -> (R)-Hydroxydodecanoyl-5-en-CoA + Medium-chain length Polyhydroxyalkanoate growing.  (cytosol)

7. PHAPC140
   (R)-3-hydroxytetradecanoyl-coa + Medium-chain length Polyhydroxyalkanoate growing. -> CoA + C14:0-Medium-chain length Polyhydroxyalkanoate.  (cytosol)
   Genes: WP_092963028.1

8. DPHAPC140
   CoA + C14:0-Medium-chain length Polyhydroxyalkanoate. -> (R)-3-hydroxytetradecanoyl-coa + Medium-chain length Polyhydroxyalkanoate growing.  (cytosol)

9. PHAPC141
   (R)-3-hydroxy-cis-myristol-7-eoyl-CoA + Medium-chain length Polyhydroxyalkanoate growing. -> CoA + C14:1-Medium-chain length Polyhydroxyalkanoate.  (cytosol)
   Genes: WP_092963028.1

10. DPHAPC141
   CoA + C14:1-Medium-chain length Polyhydroxyalkanoate. -> (R)-3-hydroxy-cis-myristol-7-eoyl-CoA + Medium-chain length Polyhydroxyalkanoate growing.  (cytosol)

11. PHAPC60
   (R)-Hydroxyhexanoyl-CoA + Medium-chain length Polyhydroxyalkanoate growing. -> CoA + C6:0-Medium-chain length Polyhydroxyalkanoate  (cytosol)
   Genes: WP_092963028.1

12. DPHAPC60
   CoA + C6:0-Medium-chain length Polyhydroxyalkanoate -> (R)-Hydroxyhexanoyl-CoA + Medium-chain length Polyhydroxyalkanoate growing.  (cytosol)

13. PHAPC80
   (R)-Hydroxyoctanoyl-CoA + Medium-chain length Polyhydroxyalkanoate growing. -> CoA + C8:0-Medium-chain length Polyhydroxyalkanoate.  (cytosol)
   Genes: WP_092963028.1

14. DPHAPC80
   CoA + C8:0-Medium-chain length Polyhydroxyalkanoate. -> (R)-Hydroxyoctanoyl-CoA + Medium-chain length Polyhydroxyalkanoate growing.  (cytosol)

Subsystem: PHAs Metabolism